RNA processing > RNA surveillance > exosome complex > associated co-factor activities > Nuclear Exosome Targeting (NEXT) activation complex
Asparagus officinalis, MapMan bin assignment (PLAZA 5.0)

Identifier: 16.4.1.2.3
Parent bin: RNA processing > RNA surveillance > exosome complex > associated co-factor activities
Child terms with annotated genes: RNA processing > RNA surveillance > exosome complex > associated co-factor activities > Nuclear Exosome Targeting (NEXT) activation complex > RNA helicase component MTR4/HEN2 (1); RNA processing > RNA surveillance > exosome complex > associated co-factor activities > Nuclear Exosome Targeting (NEXT) activation complex > component RBM7 (1); RNA processing > RNA surveillance > exosome complex > associated co-factor activities > Nuclear Exosome Targeting (NEXT) activation complex > component ZCCHC8 (1)

RNA processing > RNA surveillance > exosome complex > associated co-factor activities > Nuclear Exosome Targeting (NEXT) activation complex > RNA helicase component MTR4/HEN2 (1):
evm.TU.AsparagusV1_10.1332.V1.1

RNA processing > RNA surveillance > exosome complex > associated co-factor activities > Nuclear Exosome Targeting (NEXT) activation complex > component RBM7 (1):
- evm.TU.AsparagusV1_08.659.V1.1

RNA processing > RNA surveillance > exosome complex > associated co-factor activities > Nuclear Exosome Targeting (NEXT) activation complex > component ZCCHC8 (1):
evm.TU.AsparagusV1_01.2817.V1.1
